A KEGG organism pathway
Organism: Campylobacter helveticus (Prokaryotes > Bacteria > Campylobacterota > Campylobacter)
Projected from a reference pathway through KEGG orthologs, so not all of it need apply to this organism.

Interactions and regulation (reference wiring, genes placed by orthology):
* cmeA binds cmeB.
* The complex of cmeA + cmeB binds cmeD.
* lpxA activates KDO2-lipid A.

Genes:
* eptC (CHELV3228_1751): phosphoethanolamine transferase [K03760; EC 2.7.8.43]
* amiA (CHELV3228_0503): N-acetylmuramoyl-L-alanine amidase [K01448; EC 3.5.1.28]
* htrA (CHELV3228_0858): periplasmic heat shock serine protease HtrA, Do family [K04771; EC 3.4.21.107]
* cmeA (CHELV3228_1118): multidrug efflux system CmeABC, periplasmic fusion protein CmeA [K03585]
* cmeB (CHELV3228_1119): multidrug efflux system CmeABC, inner membrane drug transporter CmeB [K18138]
* cmeD (CHELV3228_1286): multidrug efflux system CmeDEF, outer membrane component CmeD [K12340]
* lpxA (CHELV3228_1623): UDP-N-acetylglucosamine acyltransferase [K00677; EC 2.3.1.129]

Name of this pathway: Cationic antimicrobial peptide (CAMP) resistance - Campylobacter helveticus
KEGG pathway chv01503
Class: Human Diseases > Drug resistance: antimicrobial
